Trehalose biosynthesis in Salmonella enterica subsp. enterica serovar Poona

Class: Glycan biosynthesis. Proteins placed by automatic annotation (unreviewed entries).

Member: trehalose-phosphatase (EC 3.1.3.12). Genes: C9F07_19030 (A0A4Z0LE19)
  alpha,alpha-trehalose 6-phosphate + H2O = alpha,alpha-trehalose + phosphate [RHEA:23420]
